Gluconeogenesis in Cellulomonas gilvus ATCC 13127

Class: Carbohydrate biosynthesis. Proteins placed by automatic annotation (unreviewed entries).

Member: phosphoenolpyruvate carboxykinase (GTP) (EC 4.1.1.32). Genes: pckG (Celgi_0626, F8A6T6)
  oxaloacetate + GTP = phosphoenolpyruvate + GDP + CO2 [RHEA:10388]
Member: glucose-6-phosphate isomerase (EC 5.3.1.9). Genes: pgi (Celgi_2247, F8A0Y9)
  alpha-D-glucose 6-phosphate = beta-D-fructose 6-phosphate [RHEA:11816]
Member: triose-phosphate isomerase (EC 5.3.1.1). Genes: tpiA (Celgi_1643, F8A5J9)
  D-glyceraldehyde 3-phosphate = dihydroxyacetone phosphate [RHEA:18585]
